CD5: predicted functional interactions
Reactome functional interaction network. Organism: Homo sapiens.

- CD5 has a predicted functional interaction (classifier score) with CD226 (0.92), CD3E (0.97), CD40LG (0.93), FASLG (0.89), ICOS (0.94), SPN (0.93), VAV1 (0.90).